# RNA processing > pre-mRNA splicing > spliceosome-associated non-snRNP factor activities > splicing factor (PTB)

Organism: Brassica rapa
Source: MapMan bin assignment (PLAZA 5.0)

Genes assigned to this bin (3):
- BraA03t10825Z
- BraA05t23176Z
- BraA10t43150Z

Identifier: 16.2.6.7
Parent bin: RNA processing > pre-mRNA splicing > spliceosome-associated non-snRNP factor activities
